Methionine Metabolism in Levyella massiliensis 9403326
Subsystem of EMBL GEMs Levyella massiliensis 9403326, a genome-scale metabolic model of Levyella massiliensis 9403326. It holds 8 reactions and 4 genes.
The model file names no subsystems; reactions are grouped by the subsystem or pathway that their identifiers have in BiGG, VMH, KEGG or MetaCyc, so a group may be only a fragment of its pathway.

reaction | equation | compartment | EC | gene rule | PMID
Cystathionine b-lyase | L-Cystathionine + H2O -> L-Homocysteine + Ammonium + Pyruvate | cytosol | 4.4.1.8 | - | -
Homocysteine S-methyltransferase | S-Adenosyl-L-methionine + L-Homocysteine -> S-Adenosyl-L-homocysteine + H+ + L-Methionine | cytosol | 2.1.1.10 | - | -
Cytosine 5 methyltransferase | S-Adenosyl-L-methionine + Cytosine <-> S-Adenosyl-L-homocysteine + H+ + 5-Methylcytosine | cytosol | 2.1.1.37 | WP_019190612.1 | -
Methionine adenosyltransferase | ATP + H2O + L-Methionine -> S-Adenosyl-L-methionine + Phosphate + Diphosphate | cytosol | 2.5.1.6 | WP_040942485.1 or WP_040942765.1 | -
Methionine oxidation (spontaneous) | Hydrogen peroxide + L-Methionine -> H2O + L-Methionine Sulfoxide | cytosol | - | none (spontaneous) | -
L-methionine-S-oxide reductase | L-Methionine Sulfoxide + Reduced thioredoxin -> H2O + L-Methionine + Oxidized thioredoxin | cytosol | 1.8.4.14 | WP_019190156.1 | -
Methionine oxidation 2 (spontaneous) | Hydrogen peroxide + L-Methionine -> H2O + L-methionine-R-sulfoxide | cytosol | - | none (spontaneous) | -
L-methionine-R-sulfoxide reductase | L-methionine-R-sulfoxide + Reduced thioredoxin -> H2O + L-Methionine + Oxidized thioredoxin | cytosol | 1.8.4.14 | WP_019190156.1 | -